Organism: Oryza rufipogon. Proteins placed by automatic annotation (unreviewed entries).

Sub-pathway: (S)-lactate from pyruvate
Step 1 of 1: L-lactate dehydrogenase (EC 1.1.1.27). Genes: ORUFI02G00480 (A0A0E0N8K9), ORUFI06G00290 (A0A0E0PSE6)
  (S)-lactate + NAD(+) = pyruvate + NADH + H(+) [RHEA:23444]

Pathway: pyruvate fermentation to lactate (fermentation) in Oryza rufipogon.
